Organism: Rattus norvegicus (translated from human by orthology)

Regulation collected from pathway and interaction resources:
- Lrrc4 (Leucine-rich repeat-containing protein 4) activates [this gene product] [Baccin2019, CellChatDB, HINT, IntAct, KEGG, Lit-BM-17; PMID 21946559]
- Signalling regulators without a cited paper, each acts on [this gene product]: Hspb8 [PhosphoPoint]
- Tal1 induces transcription of [this gene product] [HTRI, HTRIdb, DoRothEA confidence D; PMID 20028976]
- Binding partners, no direction known: Ewsr1 [HPRD, SPIKE; PMID 16189514, 16713569]

Target: Ntng2
Identifier: A0A8I5ZVI0